Organism: Beta vulgaris subsp. vulgaris
Source: MapMan bin assignment (MapMan store resource 534)

Genes assigned to this bin (1):
- bv6_134920_pwcj

MapMan bin: Nutrient uptake > transition metal homeostasis > transport > molybdate transporter (MOT)
Identifier: 25.4.4.13
Parent bin: Nutrient uptake > transition metal homeostasis > transport
